Organism: Davidia involucrata
Source: MapMan bin assignment (PLAZA 5.0)

Genes assigned to this bin (1):
- Dinv24747

MapMan bin: Protein modification > ADP-ribosylation > poly(ADP-ribose) glycohydrolase (PARG)
Identifier: 18.5.2
Parent bin: Protein modification > ADP-ribosylation
